MapMan bin: Photosynthesis > photophosphorylation > photosystem II > assembly > assembly factor (HCF243)
Species: Lactuca sativa
Database: MapMan bin assignment (PLAZA 5.0)
Identifier: 1.1.1.3.6
Parent bin: Photosynthesis > photophosphorylation > photosystem II > assembly

Genes assigned to this bin (3):
- Lsat_1_v5_gn_5_128820
- Lsat_1_v5_gn_7_103661
- Lsat_1_v5_gn_9_98421
